A KEGG organism pathway
Organism: Citrobacter telavivensis (Prokaryotes > Bacteria > Enterobacteria > Citrobacter)
Projected from a reference pathway through KEGG orthologs, so not all of it need apply to this organism.

Reaction sequence 1
1) Pyruvate + Thiamin diphosphate => 2-(alpha-Hydroxyethyl)thiamine diphosphate. Pyruvate + Thiamin diphosphate <=> 2-(alpha-Hydroxyethyl)thiamine diphosphate + CO2 (R00014, EC 1.2.4.1). Catalysed by pyruvate dehydrogenase E1 component: aceE (GBC03_25260).
2) 2-(alpha-Hydroxyethyl)thiamine diphosphate + Enzyme N6-(lipoyl)lysine <=> [Dihydrolipoyllysine-residue acetyltransferase] S-acetyldihydrolipoyllysine + Thiamin diphosphate (R03270, EC 1.2.4.1). Catalysed by pyruvate dehydrogenase E1 component: aceE.
3) [Dihydrolipoyllysine-residue acetyltransferase] S-acetyldihydrolipoyllysine => Acetyl-CoA + Enzyme N6-(dihydrolipoyl)lysine. Acetyl-CoA + Enzyme N6-(dihydrolipoyl)lysine <=> CoA + [Dihydrolipoyllysine-residue acetyltransferase] S-acetyldihydrolipoyllysine (R02569, EC 2.3.1.12). Catalysed by pyruvate dehydrogenase E2 component (dihydrolipoyllysine-residue acetyltransferase): aceF (GBC03_25255).
  Alternative to steps 1-3: Pyruvate => Acetyl-CoA. Pyruvate + CoA + NAD+ <=> Acetyl-CoA + CO2 + NADH + H+ (R00209, EC 1.2.1.104). Catalysed by pyruvate dehydrogenase E1 component: aceE; dihydrolipoyl dehydrogenase: lpdA (GBC03_25250); pyruvate dehydrogenase E2 component (dihydrolipoyllysine-residue acetyltransferase): aceF. Alternatively: 2 Reduced ferredoxin + Acetyl-CoA + CO2 + 2 H+ <=> 2 Oxidized ferredoxin + Pyruvate + CoA (R01196, EC 1.2.7.1). Catalysed by pyruvate-ferredoxin/flavodoxin oxidoreductase: nifJ (GBC03_16805). Alternatively: Pyruvate + CoA + Oxidized flavodoxin <=> Acetyl-CoA + CO2 + Reduced flavodoxin (R10866, EC 1.2.8.1). Catalysed by pyruvate-ferredoxin/flavodoxin oxidoreductase: nifJ.
4) Enzyme N6-(dihydrolipoyl)lysine <=> Enzyme N6-(lipoyl)lysine. Enzyme N6-(dihydrolipoyl)lysine + NAD+ <=> Enzyme N6-(lipoyl)lysine + NADH + H+ (R07618, EC 1.8.1.4). Catalysed by dihydrolipoyl dehydrogenase: lpdA.

Reaction sequence 2
1) Octanoyl-[acp] => [Lipoyl-carrier protein E2]-N6-octanoyl-L-lysine. Octanoyl-[acp] + Lipoyl-carrier protein E2 <=> [Lipoyl-carrier protein E2]-N6-octanoyl-L-lysine + Acyl-carrier protein (R12427, EC 2.3.1.181). Catalysed by lipoyl(octanoyl) transferase: lipB (GBC03_22775).
2) [Lipoyl-carrier protein E2]-N6-octanoyl-L-lysine => Enzyme N6-(dihydrolipoyl)lysine. [Lipoyl-carrier protein E2]-N6-octanoyl-L-lysine + [Fe-S] cluster scaffold protein carrying a [4Fe-4S]2+ cluster + 2 S-Adenosyl-L-methionine + 2 Reduced [2Fe-2S] ferredoxin + 8 H+ <=> Enzyme N6-(dihydrolipoyl)lysine + [Fe-S] cluster scaffold protein + 2 Hydrogen sulfide + 4 Fe2+ + 2 L-Methionine + 2 5'-Deoxyadenosine + 2 Oxidized [2Fe-2S] ferredoxin (R12423, EC 2.8.1.8). Catalysed by lipoyl synthase: lipA (GBC03_22785).
3) From the substrate of step 1: Octanoyl-[acp] => [Glycine cleavage system H]-N6-octanoyl-L-lysine. Octanoyl-[acp] + Glycine cleavage system H <=> [Glycine cleavage system H]-N6-octanoyl-L-lysine + Acyl-carrier protein (R12428, EC 2.3.1.181). Catalysed by lipoyl(octanoyl) transferase: lipB.
4) [Glycine cleavage system H]-N6-octanoyl-L-lysine => Dihydrolipoylprotein. [Glycine cleavage system H]-N6-octanoyl-L-lysine + [Fe-S] cluster scaffold protein carrying a [4Fe-4S]2+ cluster + 2 S-Adenosyl-L-methionine + 2 Reduced [2Fe-2S] ferredoxin + 8 H+ <=> Dihydrolipoylprotein + [Fe-S] cluster scaffold protein + 2 Hydrogen sulfide + 4 Fe2+ + 2 L-Methionine + 2 5'-Deoxyadenosine + 2 Oxidized [2Fe-2S] ferredoxin (R12424, EC 2.8.1.8). Catalysed by lipoyl synthase: lipA.

Reaction sequence 3
1) Glycine + Lipoylprotein <=> [Protein]-S8-aminomethyldihydrolipoyllysine + CO2 (R03425, EC 1.4.4.2). Catalysed by glycine cleavage system P protein (glycine dehydrogenase): gcvP (GBC03_08745).
2) [Protein]-S8-aminomethyldihydrolipoyllysine + Tetrahydrofolate <=> Dihydrolipoylprotein + 5,10-Methylenetetrahydrofolate + Ammonia (R04125, EC 2.1.2.10). Catalysed by glycine cleavage system T protein (aminomethyltransferase): gcvT (GBC03_08735).
3) Dihydrolipoylprotein <=> Lipoylprotein. Dihydrolipoylprotein + NAD+ <=> Lipoylprotein + NADH + H+ (R03815, EC 1.8.1.4). Catalysed by dihydrolipoyl dehydrogenase: lpdA.
4) From the substrate of step 2: Glycine + Tetrahydrofolate => Ammonia + 5,10-Methylenetetrahydrofolate. Glycine + Tetrahydrofolate + NAD+ <=> 5,10-Methylenetetrahydrofolate + Ammonia + CO2 + NADH + H+ (R01221, EC 1.4.1.27). Catalysed by glycine cleavage system P protein (glycine dehydrogenase): gcvP; dihydrolipoyl dehydrogenase: lpdA; glycine cleavage system T protein (aminomethyltransferase): gcvT; glycine cleavage system H protein: gcvH (GBC03_08740).

Further reactions
  2-Oxoglutarate + Thiamin diphosphate => 3-Carboxy-1-hydroxypropyl-ThPP. 2-Oxoglutarate + Thiamin diphosphate <=> 3-Carboxy-1-hydroxypropyl-ThPP + CO2 (R00621, EC 1.2.4.2). Catalysed by 2-oxoglutarate dehydrogenase E1 component: sucA (GBC03_22370).
  3-Carboxy-1-hydroxypropyl-ThPP + Enzyme N6-(lipoyl)lysine <=> [Dihydrolipoyllysine-residue succinyltransferase] S-succinyldihydrolipoyllysine + Thiamin diphosphate (R03316, EC 1.2.4.2). Catalysed by 2-oxoglutarate dehydrogenase E1 component: sucA.
  [Dihydrolipoyllysine-residue succinyltransferase] S-glutaryldihydrolipoyllysine => Enzyme N6-(dihydrolipoyl)lysine + Glutaryl-CoA. Glutaryl-CoA + Enzyme N6-(dihydrolipoyl)lysine <=> CoA + [Dihydrolipoyllysine-residue succinyltransferase] S-glutaryldihydrolipoyllysine (R02571, EC 2.3.1.61). Catalysed by 2-oxoglutarate dehydrogenase E2 component (dihydrolipoamide succinyltransferase): odhB (GBC03_22365).
  [Dihydrolipoyllysine-residue succinyltransferase] S-succinyldihydrolipoyllysine => Succinyl-CoA + Enzyme N6-(dihydrolipoyl)lysine. Succinyl-CoA + Enzyme N6-(dihydrolipoyl)lysine <=> CoA + [Dihydrolipoyllysine-residue succinyltransferase] S-succinyldihydrolipoyllysine (R02570, EC 2.3.1.61). Catalysed by 2-oxoglutarate dehydrogenase E2 component (dihydrolipoamide succinyltransferase): odhB.
  (R)-Lipoate => Lipoyl-AMP. ATP + (R)-Lipoate <=> Diphosphate + Lipoyl-AMP (R07770, EC 6.3.1.20). Catalysed by lipoate---protein ligase: lplA (GBC03_08655).
  Octanoic acid => [Lipoyl-carrier protein E2]-N6-octanoyl-L-lysine. ATP + Octanoic acid + Lipoyl-carrier protein E2 <=> [Lipoyl-carrier protein E2]-N6-octanoyl-L-lysine + AMP + Diphosphate (R12429, EC 6.3.1.20). Catalysed by lipoate---protein ligase: lplA.
  (R)-Lipoate => Lipoylprotein. ATP + (R)-Lipoate + Glycine cleavage system H <=> Lipoylprotein + AMP + Diphosphate (R12433, EC 6.3.1.20). Catalysed by lipoate---protein ligase: lplA.
  Dihydrolipoate => Dihydrolipoyl-AMP. ATP + Dihydrolipoate <=> Dihydrolipoyl-AMP + Diphosphate (R12434). Catalysed by lipoate---protein ligase: lplA.
  (R)-Lipoate => Enzyme N6-(lipoyl)lysine. ATP + (R)-Lipoate + Lipoyl-carrier protein E2 <=> Enzyme N6-(lipoyl)lysine + AMP + Diphosphate (R12449, EC 6.3.1.20). Catalysed by lipoate---protein ligase: lplA.

This pathway is Lipoic acid metabolism - Citrobacter telavivensis.
KEGG pathway ctel00785
Class: Metabolism > Metabolism of cofactors and vitamins

Modules complete in this genome
  Glycine cleavage system (M00621)
  Pyruvate oxidation, pyruvate => acetyl-CoA (M00307)
  Lipoic acid biosynthesis, plants and bacteria, octanoyl-ACP => dihydrolipoyl-E2/H (M00881)
